A KEGG organism pathway
Organism: Terrisporobacter mayombei (Prokaryotes > Bacteria > Clostridia > Terrisporobacter)
The steps and any description are KEGG's general ones. This genome's genes are matched to them by orthology.

## Genes
  nth (TEMA_13760): Endonuclease III [K03660; EC 3.2.2.-, 4.2.99.18]
  TEMA_27420: hypothetical protein [K03660; EC 3.2.2.-, 4.2.99.18]
  pdg (TEMA_26480): Ultraviolet N-glycosylase/AP lyase [K10773; EC 3.2.2.-, 4.2.99.18]
  ung (TEMA_22130): Uracil-DNA glycosylase [K03648; EC 3.2.2.27]
  TEMA_02550: Putative 3-methyladenine DNA glycosylase [K03652; EC 3.2.2.21]
  exoA (TEMA_17320): Exodeoxyribonuclease [K01142; EC 3.1.11.2]
  nfo_2 (TEMA_25240): putative endonuclease 4 [K01151; EC 3.1.21.2]
  polA (TEMA_22750): DNA polymerase I [K02335; EC 2.7.7.7]
  TEMA_25330: hypothetical protein [K07462; EC 3.1.-.-]
  ligA (TEMA_32840): DNA ligase [K01972; EC 6.5.1.2]

This pathway is Base excision repair - Terrisporobacter mayombei.
KEGG pathway tmy03410
Class: Genetic Information Processing > Replication and repair

Base excision repair (BER) is the predominant DNA damage repair pathway for the processing of small base lesions, derived from oxidation and alkylation damages. BER is normally defined as DNA repair initiated by lesion-specific DNA glycosylases and completed by either of the two sub-pathways: short-patch BER where only one nucleotide is replaced and long-patch BER where 2-13 nucleotides are replaced. Each sub-pathway of BER relies on the formation of protein complexes that assemble at the site of the DNA lesion and facilitate repair in a coordinated fashion. This process of complex formation appears to provide an increase in specificity and efficiency to the BER pathway, thereby facilitating the maintenance of genome integrity by preventing the accumulation of highly toxic repair intermediates.
